Pathway: Pentose and glucuronate interconversions - Virgibacillus phasianinus
KEGG pathway vil00040
Organism: Virgibacillus phasianinus (Prokaryotes > Bacteria > Bacilli > Virgibacillus)
Derived from the reference map by orthology, which does not show that the pathway is active here.
Class: Metabolism > Carbohydrate metabolism

[Reactions]
  Xylitol <=> D-Xylulose. Xylitol + NAD+ <=> D-Xylulose + NADH + H+ (R01896, EC 1.1.1.14). Catalysed by L-iditol 2-dehydrogenase: CFK37_10475, CFK37_10485.
  D-Glucose 1-phosphate => UDP-glucose. UTP + D-Glucose 1-phosphate <=> Diphosphate + UDP-glucose (R00289, EC 2.7.7.9). Catalysed by UTP--glucose-1-phosphate uridylyltransferase: galU (CFK37_16970).
  D-Glucuronate <=> D-Fructuronate (R01482, EC 5.3.1.12). Catalysed by glucuronate isomerase: CFK37_01500.
  D-Mannonate <=> 2-Dehydro-3-deoxy-D-gluconate. D-Mannonate <=> 2-Dehydro-3-deoxy-D-gluconate + H2O (R05606, EC 4.2.1.8). Catalysed by mannonate dehydratase: uxuA (CFK37_01495).
  D-Galacturonate <=> D-Tagaturonate (R01983, EC 5.3.1.12). Catalysed by glucuronate isomerase: CFK37_01500.
  D-Xylose => D-Xylonolactone. D-Xylose + NAD+ <=> D-Xylonolactone + NADH + H+ (R01429, EC 1.1.1.121, 1.1.1.175). Catalysed by D-xylose 1-dehydrogenase (NADP+, D-xylono-1,5-lactone-forming): CFK37_08455.
  2,5-Dioxopentanoate => 2-Oxoglutarate. 2,5-Dioxopentanoate + NAD+ + H2O <=> 2-Oxoglutarate + NADH + H+ (R11768, EC 1.2.1.-). Catalysed by alpha-ketoglutaric semialdehyde dehydrogenase: CFK37_02305.
  D-Xylose => D-Xylonolactone. D-Xylose + NADP+ <=> D-Xylonolactone + NADPH + H+ (R01430, EC 1.1.1.179). Catalysed by D-xylose 1-dehydrogenase (NADP+, D-xylono-1,5-lactone-forming): CFK37_08455.
  D-Ribulose 5-phosphate <=> D-Xylulose 5-phosphate (R01529, EC 5.1.3.1). Catalysed by ribulose-phosphate 3-epimerase: CFK37_15955.
  D-Ribulose 1-phosphate <=> Glycerone phosphate + Glycolaldehyde (R12696, EC 4.1.2.17). Catalysed by L-fuculose-phosphate aldolase: CFK37_09725.
